Organism: Strix nigrolineata. Proteins placed by automatic annotation (unreviewed entries).

Sub-pathway: protein N(6)-(lipoyl)lysine from lipoate
Step 2 of 2: lipoyl amidotransferase (EC 2.3.1.200). Genes: Lipt1 (CICNIG_R12906, A0A7K8VFI9)
  N(6)-[(R)-lipoyl]-L-lysyl-[glycine-cleavage complex H protein] + L-lysyl-[lipoyl-carrier protein] = L-lysyl-[glycine-cleavage complex H protein] + N(6)-[(R)-lipoyl]-L-lysyl-[lipoyl-carrier protein] [RHEA:16413]
  (R)-lipoyl-5'-AMP + L-lysyl-[lipoyl-carrier protein] = N(6)-[(R)-lipoyl]-L-lysyl-[lipoyl-carrier protein] + AMP + 2 H(+) [RHEA:20473]

Pathway: protein lipoylation via exogenous pathway (protein modification) in Strix nigrolineata.
